A KEGG organism pathway
Organism: Drosophila ananassae (Eukaryotes > Animals > Insects > Diptera)
The steps and any description are KEGG's general ones. This genome's genes are matched to them by orthology.

## Reactions
  4,4-Dimethyl-5alpha-cholesta-8,14,24-trien-3beta-ol => 14-Demethyllanosterol. 14-Demethyllanosterol + NADP+ <=> 4,4-Dimethyl-5alpha-cholesta-8,14,24-trien-3beta-ol + NADPH + H+ (R05639, EC 1.3.1.70). Catalysed by Delta14-sterol reductase (lamin-B receptor): LBR (6496109).
  Cholesterol <=> Cholesterol ester. Acyl-CoA + Cholesterol <=> CoA + Cholesterol ester (R01461, EC 2.3.1.26). Catalysed by sterol O-acyltransferase: 6500959.
  Cholesterol ester => Cholesterol. Cholesterol ester + H2O <=> Cholesterol + Fatty acid (R01462, EC 3.1.1.13). Catalysed by lysosomal acid lipase/cholesteryl ester hydrolase: 6498606, 6500173.

Name of this pathway: Steroid biosynthesis - Drosophila ananassae
KEGG pathway dan00100
Class: Metabolism > Lipid metabolism
